Organism: Musa acuminata
Source: MapMan bin assignment (PLAZA 5.0)

Component NQO1 (3):
Ma01_g06370, Ma01_g16780, Ma11_g10950

Component NQO2 (2):
Ma04_g29090, Ma07_g07630

Component NQO3 (2):
Ma01_g15640, Ma02_g08640

MapMan bin: Cellular respiration > oxidative phosphorylation > NADH dehydrogenase complex > module N (electron input)
Identifier: 2.4.1.1
Parent bin: Cellular respiration > oxidative phosphorylation > NADH dehydrogenase complex
Child terms with annotated genes: Cellular respiration > oxidative phosphorylation > NADH dehydrogenase complex > module N (electron input) > component NQO1 (3); Cellular respiration > oxidative phosphorylation > NADH dehydrogenase complex > module N (electron input) > component NQO2 (2); Cellular respiration > oxidative phosphorylation > NADH dehydrogenase complex > module N (electron input) > component NQO3 (2)
